Auxin signalling

Organism: Pistacia vera
Source: Plant Reactome R-PVE-5608118; GO: auxin-activated signaling pathway (GO:0009734)

Inferred computationally, by protein orthology, from the curated rice pathway; names of forms and residue numbers follow that pathway's proteins.

Part of: Hormone signaling, transport, and metabolism; Regulation of seed size

Steps (the source gives no order; links and order are inferred where one step's product is used by another):

Step 1: IAA efflux into nucleus
Inputs: PIN/IAA [cytosol]
Outputs: IAA [nucleoplasm]
Where:
  PIN/IAA = complex of PIN protein, IAA
  PIN protein = any of EVM0002006, LOC116124762, LOC116113593
  IAA = indole-3-acetic acid
Leads to: step 2

Step 2: TIRI-IAA-AUX/IAA interaction (Auxin binds TIR1 and Aux/IAA)
Inputs: IAA + AUX/IAA protein + TIR1/AFB like
Outputs: TIR1-IAA-AUX/IAA complex
Compartment: nucleoplasm
Where:
  AUX/IAA protein = any of Homologues of IAA/AUX (LOC_Os06g22870), EVM0031050, Homologues of OsIAA11, Homologues of OsIAA17 - Auxin-responsive Aux/IAA gene family member (LOC_OS05G14180), LOC116113730, LOC116143272, Homologues of OsIAA8 - Auxin-responsive Aux/IAA gene family member (LOC_OS02G49160)
  Homologues of IAA/AUX (LOC_Os06g22870) = any of LOC116136165, LOC116130634
  Homologues of OsIAA11 = any of LOC116126037, LOC116127428, LOC116130817
  Homologues of OsIAA17 - Auxin-responsive Aux/IAA gene family member (LOC_OS05G14180) = any of LOC116130634, LOC116136165
  Homologues of OsIAA8 - Auxin-responsive Aux/IAA gene family member (LOC_OS02G49160) = any of LOC116143272, EVM0031735
  TIR1/AFB like = any of LOC116138440, EVM0004399, Homologues of AFB like (LOC_Os11g31620)
  Homologues of AFB like (LOC_Os11g31620) = any of LOC116111259, LOC116130997
  TIR1-IAA-AUX/IAA complex = complex of AUX/IAA protein, TIR1/AFB like, IAA
Leads to: step 3

Step 3: Ubiquitination and degradation of AUX/IAA
Inputs: TIR1-IAA-AUX/IAA complex
Compartment: nucleoplasm

Step 4: ARF inactivation by AUX/IAA
Inputs: ARF + AUX/IAA protein
Outputs: AUX/IAA-ARF complex
Compartment: nucleoplasm
Where:
  ARF = any of Homologues of ARF (LOC_Os11g32110), Homologues of ARF (LOC_Os10g33940), EVM0015628, EVM0007959, LOC116131549, LOC116134357, LOC116128571, Homologues of auxin response factor (LOC_OS01G70270), LOC116123973
  Homologues of ARF (LOC_Os11g32110) = any of EVM0024327, LOC116119158
  Homologues of ARF (LOC_Os10g33940) = any of EVM0005266, LOC116123784, LOC116143977, EVM0022684, LOC116109828
  Homologues of auxin response factor (LOC_OS01G70270) = any of EVM0024327, LOC116119158
  AUX/IAA-ARF complex = complex of ARF, AUX/IAA protein

Step 5: Clathrin-mediated endocytosis of PIN protein
Inputs: PIN [plasma membrane]
Outputs: PIN protein [endosome]
Where:
  PIN = any of EVM0002006, LOC116124762, LOC116113593

Genes (29): EVM0002006, EVM0004399, EVM0005266, EVM0007959, EVM0015628, EVM0022684, EVM0024327, EVM0031050, EVM0031735, LOC116109828, LOC116111259, LOC116113593, LOC116113730, LOC116119158, LOC116123784, LOC116123973, LOC116124762, LOC116126037, LOC116127428, LOC116128571, LOC116130634, LOC116130817, LOC116130997, LOC116131549, LOC116134357, LOC116136165, LOC116138440, LOC116143272, LOC116143977